Protein biosynthesis > organelle machinery > mitochondrial ribosome > large ribosomal subunit proteome > component mtRPL24
Oryza sativa ssp. indica, MapMan bin assignment (PLAZA 5.0)

Identifier: 17.7.1.1.23
Parent bin: Protein biosynthesis > organelle machinery > mitochondrial ribosome > large ribosomal subunit proteome

Genes assigned to this bin (2):
- OsR498G1119391800.01
- OsR498G1220899400.01
